Organism: Pedococcus cremeus. Proteins placed by automatic annotation (unreviewed entries).

Member. Genes: SAMN05216199_1750 (A0A1H9TUI1)
  1,2-di-(9Z-octadecenoyl)-sn-glycero-3-cytidine-5'-diphosphate + 1D-myo-inositol 3-phosphate = 1,2-di-(9Z-octadecenoyl)-sn-glycero-3-phospho-(1D-myo-inositol-3-phosphate) + CMP + H(+) [RHEA:61216]
  a CDP-1,2-diacyl-sn-glycerol + 1D-myo-inositol 3-phosphate = a 1,2-diacyl-sn-glycero-3-phospho-(1D-myo-inositol-3-phosphate) + CMP + H(+) [RHEA:60504]

Pathway: phosphatidylinositol phosphate biosynthesis (phospholipid metabolism) in Pedococcus cremeus.
